Organism: Homo sapiens
Modification: phosphorylation
Evidence: text mining, prediction, high-throughput screens or automatic expansion of pathway diagrams; not curated as such by hand; the effect may be indirect

Proteins and sites reported downstream:
1. CCND1: Thr286 [Sparser; PMID 26157550]
2. ESR1: Ser118 [Sparser; PMID 24586459]

Upstream protein: CPSF4
Protein name: Cleavage and polyadenylation specificity factor subunit 4